Citric acid cycle in Enterococcus sp C1
Subsystem of AGORA2 Enterococcus sp C1, a genome-scale metabolic model of Enterococcus sp C1, version 2.01. It holds 11 reactions and 11 genes.

- Citrate <-> cis-Aconitate + Water in the cytosol. aconitase (half-reaction A, Citrate hydro-lyase) (EC 4.2.1.3), encoded by YS9_RS00895 and unknown gene.
- cis-Aconitate + Water <-> Isocitrate in the cytosol. aconitase (half-reaction B, Isocitrate hydro-lyase) (EC 4.2.1.3), encoded by unknown gene and YS9_RS00895.
- Citrate -> Acetate + Oxaloacetate in the cytosol. Citrate Lyase (EC 4.1.3.6), encoded by YS9_RS15730 or YS9_RS15725 or YS9_RS15735.
- Citrate + Coenzyme A + proton <-> Acetyl-CoA + Water + Oxaloacetate in the cytosol. Oxaloacetate synthase, reversible (EC 2.3.3.1, 2.3.3.3, 4.1.3.7), encoded by YS9_RS00890.
- ATP + Oxaloacetate <-> ADP + Carbon dioxide + Phosphoenolpyruvate in the cytosol. phosphoenolpyruvate carboxykinase (EC 4.1.1.49), encoded by YS9_RS14420.
- L-malate + Nicotinamide adenine dinucleotide -> Carbon dioxide + Nicotinamide adenine dinucleotide - reduced + Pyruvate in the cytosol. malic enzyme (NAD) (EC 1.1.1.38), encoded by YS9_RS15805.
- Fumarate + Menaquinol 8 -> Menaquinone 8 + Succinate in the cytosol. fumarate reductase (EC 1.3.99.1), encoded by unknown genes and (YS9_RS15790 or YS9_RS02025 or YS9_RS11670 or YS9_RS07165).
- Flavin adenine dinucleotide oxidized + Succinate <-> Flavin adenine dinucleotide reduced + Fumarate in the cytosol. succinate dehydrogenase (EC 1.3.5.2), encoded by YS9_RS02025 or YS9_RS15790 or YS9_RS07165 or YS9_RS11670.
- 2-Demethylmenaquinol 8 + Fumarate -> 2-Demethylmenaquinone 8 + Succinate in the cytosol. fumarate reductase (EC 1.3.99.1), encoded by (YS9_RS15790 or YS9_RS02025 or YS9_RS11670 or YS9_RS07165) and unknown genes.
- Ubiquinone-8 + Succinate -> Fumarate + Ubiquinol-8 in the cytosol. succinate dehydrogenase (irreversible) (EC 1.3.5.2), encoded by unknown genes and (YS9_RS11670 or YS9_RS07165 or YS9_RS15790 or YS9_RS02025) and unknown gene.
- Fumarate + Ubiquinol-8 -> Ubiquinone-8 + Succinate in the cytosol. fumarate reductase (EC 1.3.99.1), no gene assigned.